One subsystem of 243061.5 (emmamglass/ProbioticsAndWomensHealth), a genome-scale metabolic model of Mycobacterium sherrisii: 5 reactions and 1 gene.
The model file names no subsystems; reactions are grouped by the subsystem or pathway that their identifiers have in BiGG, VMH, KEGG or MetaCyc, so a group may be only a fragment of its pathway.
Identifiers like salb:XNR_1579 are KEGG genes, often of other species, which seem to stand in for this genome's matching genes.

reaction | equation | compartment | EC | gene rule | PMID
(+)-Epi-Isozizaene,Nadph:Oxygen Oxidoreductase (5S-Hydroxylating) | epi-Isozizaene + NADPH + O2 + H+ <=> (5S)-Albaflavenol + H2O + NADP | cytosol | 1.14.13.106 | salb:XNR_1579 | -
(5S)-Albaflavenol,Nadph:Oxygen 5-Oxidoreductase | NADPH + O2 + H+ + (5S)-Albaflavenol <=> Albaflavenone + 2 H2O + NADP | cytosol | 1.14.13.106 | salb:XNR_1579 | -
(5R)-Albaflavenol,Nadph:Oxygen 5-Oxidoreductase | NADPH + O2 + H+ + (5R)-Albaflavenol <=> 2 H2O + NADP + Albaflavenone | cytosol | 1.14.13.106 | salb:XNR_1579 | -
(+)-Epi-Isozizaene,Nadph:Oxygen Oxidoreductase (5R-Hydroxylating) | NADPH + O2 + H+ + epi-Isozizaene <=> (5R)-Albaflavenol + H2O + NADP | cytosol | 1.14.13.106 | salb:XNR_1579 | -
(2E,6E)-Farnesyl-Diphosphate Diphosphate-Lyase [(E)-Beta-Farnesene-Forming] | Farnesyldiphosphate => beta-Farnesene + PPi + H+ | cytosol | 4.2.3.47 | salb:XNR_1579 | -

Subsystem: Sesquiterpenoid and triterpenoid biosynthesis